Gut microbiome atlas model msp_0122: Histidine metabolism
Organism: unclassified Bacteroides (metagenomic species pangenome msp_0122)
14 reactions.
The model file names no subsystems; reactions are grouped by the subsystem or pathway that their identifiers have in BiGG, VMH, KEGG or MetaCyc, so a group may be only a fragment of its pathway.

1. 1-(5-Phospho-D-ribosyl)-ATP:pyrophosphate phosphoribosyl-transferase (rxn00789), EC 2.4.2.17
   ATP + PRPP -> PPi + Phosphoribosyl-ATP  (cytosol)

2. Phosphoribosyl-ATP pyrophosphohydrolase (rxn02834), EC 3.6.1.31
   H2O + Phosphoribosyl-ATP -> PPi + Phosphoribosyl-AMP  (cytosol)

3. 1-(5-phospho-D-ribosyl)-AMP 1,6-hydrolase (rxn02835), EC 3.5.4.19
   H2O + Phosphoribosyl-AMP <-> phosphoribosylformiminoaicar-phosphate  (cytosol)

4. N-(5'-Phospho-D-ribosylformimino)-5-amino-1- (rxn03175), EC 5.3.1.16
   phosphoribosylformiminoaicar-phosphate <-> phosphoribulosylformimino-AICAR-phosphate  (cytosol)

5. Imidazole-glycerol-3-phosphate synthase (rxn03135), EC 2.4.2.-, 4.1.3.-, 4.3.2.10
   L-Glutamine + phosphoribulosylformimino-AICAR-phosphate -> L-Glutamate + H+ + D-erythro-imidazol-glycerol-phosphate + AICAR  (cytosol)

6. 5-Formiminotetrahydrofolate:L-glutamate N-formiminotransferase (rxn01641), EC 2.1.2.5
   L-Glutamate + 5-Formiminotetrahydrofolate <-> Tetrahydrofolate + N-Formimino-L-glutamate  (cytosol)

7. 5-Amino-2-oxopentanoate:2-oxoglutarate aminotransferase (rxn02320), EC 2.6.1.9
   2-Oxoglutarate + L-histidinol-phosphate <-> L-Glutamate + imidazole acetol-phosphate  (cytosol)

8. D-erythro-1-(Imidazol-4-yl)glycerol 3-phosphate hydro-lyase (rxn02473), EC 4.2.1.19
   D-erythro-imidazol-glycerol-phosphate -> H2O + imidazole acetol-phosphate  (cytosol)

9. Nalpha-(beta-alanyl)-L-histidine hydrolase (rxn00865), EC 3.4.13.3, 3.4.13.20
   H2O + Carnosine <-> beta-Alanine + L-Histidine  (cytosol)

10. L-Histidine carboxy-lyase (rxn00866), EC 4.1.1.22, 4.1.1.28
   H+ + L-Histidine -> CO2 + Histamine  (cytosol)

11. L-Histidine ammonia-lyase (rxn00867), EC 4.3.1.3
   L-Histidine <-> NH3 + Urocanate  (cytosol)

12. 4-imidazolone-5-propanoate amidohydrolase (rxn01642), EC 3.5.2.7
   H2O + 4-Imidazolone-5-propanoate -> N-Formimino-L-glutamate  (cytosol)

13. 4,5-Dihydro-4-oxo-5-imidazolepropanoate hydro-lyase (rxn02085), EC 4.2.1.49
   4-Imidazolone-5-propanoate -> H2O + Urocanate  (cytosol)

14. L-Histidinol-phosphate phosphohydrolase (rxn02160), EC 3.1.3.15
   H2O + L-histidinol-phosphate -> Phosphate + H+ + L-Histidinol  (cytosol)